Amino acid metabolism > biosynthesis > shikimate family > tryptophan > indole-3-glycerol phosphate synthase
Daucus carota, MapMan bin assignment (PLAZA 5.0)

Identifier: 4.1.5.3.4
Parent bin: Amino acid metabolism > biosynthesis > shikimate family > tryptophan

Genes assigned to this bin (1):
- DCAR_019671
